NAD(+) biosynthesis in Clostridium combesii

Class: Cofactor biosynthesis. Proteins placed by automatic annotation (unreviewed entries).

Sub-pathway: iminoaspartate from L-aspartate (oxidase route)
Step 1 of 1: L-aspartate oxidase (EC 1.4.3.16). Genes: CS538_13025 (A0A2G7HFS7)
  L-aspartate + O2 = iminosuccinate + H2O2 [RHEA:25876]

Sub-pathway: nicotinate D-ribonucleotide from nicotinate
Step 1 of 1: nicotinate phosphoribosyltransferase (EC 6.3.4.21). Genes: CS538_17275 (A0A2G7H697)
  5-phospho-alpha-D-ribose 1-diphosphate + nicotinate + ATP + H2O = nicotinate beta-D-ribonucleotide + ADP + phosphate + diphosphate [RHEA:36163]

Sub-pathway: nicotinate D-ribonucleotide from quinolinate
Step 1 of 1: nicotinate-nucleotide diphosphorylase (carboxylating) (EC 2.4.2.19). Genes: nadC (CS538_13030, A0A2G7HEM4)
  nicotinate beta-D-ribonucleotide + CO2 + diphosphate = quinolinate + 5-phospho-alpha-D-ribose 1-diphosphate + 2 H(+) [RHEA:12733]

Sub-pathway: deamido-NAD(+) from nicotinate D-ribonucleotide
Step 1 of 1: nicotinate-nucleotide adenylyltransferase (EC 2.7.7.18). Genes: nadD (CS538_05075, A0A2G7HJC5)
  nicotinate beta-D-ribonucleotide + ATP + H(+) = deamido-NAD(+) + diphosphate [RHEA:22860]

Sub-pathway: NAD(+) from deamido-NAD(+) (L-Gln route)
Step 1 of 1: NAD(+) synthase (glutamine-hydrolyzing) (EC 6.3.5.1). Genes: nadE (CS538_06735, A0A2G7HJI5)
  deamido-NAD(+) + L-glutamine + ATP + H2O = L-glutamate + AMP + diphosphate + NAD(+) + H(+) [RHEA:24384]

Not placed at a step:
Other members. Genes: CS538_13020 (A0A2G7HEP5)
